DNA replication in Arcobacter caeni

Class: Genetic information processing. Proteins placed by automatic annotation (unreviewed entries).

Member: ribonucleoside-diphosphate reductase (EC 1.17.4.1). Genes: B0174_02870 (A0A363D3A6), B0174_02865 (A0A363D3D3)
  a 2'-deoxyribonucleoside 5'-diphosphate + [thioredoxin]-disulfide + H2O = a ribonucleoside 5'-diphosphate + [thioredoxin]-dithiol [RHEA:23252]
